Prion disease - Rhinopithecus bieti (black snub-nosed monkey)
KEGG pathway rbb05020
Organism: Rhinopithecus bieti (black snub-nosed monkey) (Eukaryotes > Animals > Mammals > Primates)
Derived from the reference map by orthology, which does not show that the pathway is active here.
Class: Human Diseases > Neurodegenerative disease

Prion diseases, also termed transmissible spongiform encephalopathies (TSEs), are a group of fatal neurodegenerative diseases that affect humans and a number of other animal species. The etiology of these diseases is thought to be associated with the conversion of a normal protein, PrPC, into an infectious, pathogenic form, PrPSc. The conversion is induced by prion infections (for example, variant Creutzfeldt-Jakob disease (vCJD), iatrogenic CJD, Kuru), mutations (familial CJD, Gerstmann-Straussler-Scheinker syndrome, fatal familial insomnia (FFI)) or unknown factors (sporadic CJD (sCJD)), and is thought to occur after PrPC has reached the plasma membrane or is re-internalized for degradation. The PrPSc form shows greater protease resistance than PrPC and accumulates in affected individuals, often in the form of extracellular plaques. Pathways that may lead to neuronal death comprise oxidative stress, regulated activation of complement, ubiquitin-proteasome and endosomal-lysosomal systems, synaptic alterations and dendritic atrophy, corticosteroid response, and endoplasmic reticulum stress. In addition, the conformational transition could lead to the lost of a beneficial activity of the natively folded protein, PrPC.

Interactions and regulation (reference wiring, genes placed by orthology):
  PRNP changes state to PRNP.
  PRNP binds NCAM2/NCAM1 and LAMC1.
  PRNP activates STIP1 and FYN.
  PRNP indirectly activates SOD1/108538089 [SOD1].
  PRNP indirectly inhibits BAX.
  STIP1 activates 3',5'-Cyclic AMP.
  3',5'-Cyclic AMP activates PRKACA group (PRKACA, PRKACB, PRKACG, 108540003 [PKA]).
  PRNP binds HSPA5.
  Calcium cation activates PPP3CB group (PPP3CB, PPP3CC, PPP3R2, 108542795 [PPP3C]).
  PPP3CB group activates BAD by dephosphorylation.
  PRNP inhibits HSPA5.
  PRNP indirectly activates RYR1/RYR2/RYR3 and ITPR1/ITPR2/ITPR3.
  HSPA5 inhibits EIF2AK3.
  EIF2AK3 activates EIF2S1.
  EIF2S1 activates ATF4.
  ATF4 induces expression of DDIT3.
  108513174 [CASP12] activates 108512689 [CASP3].
  PRNP inhibits CACNA1B group (CACNA1B, CACNA1C, CACNA1D, CACNA1S, 108521361 [CACNA1F]).
  PRNP inhibits the complex of PSMA6 group (PSMA6, PSMA2, PSMA4, PSMA8, PSMA7, PSMA5, PSMA1, PSMA3, PSMB6, PSMB7, PSMB3, PSMB2, PSMB5, PSMB1, PSMB4, 108518216 [PSMB6], 108515681 [PSMB5]) + PSMC2 group (PSMC2, PSMC1, PSMC4, PSMC6, PSMC3, PSMC5, PSMD2, PSMD1, PSMD3, PSMD9, PSMD12, PSMD11, PSMD6, PSMD7, PSMD13, PSMD4, PSMD14, PSMD8, ADRM1, SEM1).
  APAF1 activates CASP9.
  CASP9 activates 108512689 [CASP3].
  CYCS group (CYCS, 108523439 [CYC], 108524923 [CYC], 108530087 [CYC], 108532915 [CYC], 108533297 [CYC], 108535521 [CYC], 108536287 [CYC], 108538827 [CYC]) activates CASP9.
  PRNP changes state to PRNP.
  PRNP changes state to PRNP.
  PRNP indirectly activates NOTCH1.
  PRNP activates CAV1/CAV2/CAV3.
  CAV1/CAV2/CAV3 activates FYN.
  FYN activates PIK3CA group (PIK3CA, PIK3CD, PIK3CB, PIK3R2, PIK3R3, PIK3R1).
  PIK3CA group activates PRKCD.
  PRKCD activates the complex of CYBB + CYBA + NCF1 + NCF2 + RAC1/RAC2/108515883 [RAC1] + NCF4.
  The complex of CYBB + CYBA + NCF1 + NCF2 + RAC1/RAC2/108515883 [RAC1] + NCF4 activates MAPK3/MAPK1.
  The complex of CYBB + CYBA + NCF1 + NCF2 + RAC1/RAC2/108515883 [RAC1] + NCF4 activates Hydrogen peroxide/Superoxide.
  MAPK3/MAPK1 activates CREB1 group (CREB1, ATF2, ATF4, CREB3L3, CREB3L4, CREB3, CREB3L1, CREB3L2, CREB5, ATF6B).
  CREB1 group induces expression of EGR1.
  EGR1 induces expression of CCL5.
  PRNP activates GSK3B and CSNK2A2/CSNK2A1/CSNK2B.
  CSNK2A2/CSNK2A1/CSNK2B inhibits KIF5B group (KIF5B, KIF5A, KIF5C, KLC2, KLC1, KLC3, KLC4) by phosphorylation.
  GSK3B inhibits KIF5B group by phosphorylation.

Genes:
  ND2 (10549368): NADH dehydrogenase subunit 2 [K03879; EC 7.1.1.2]
  COX1 (10549369): cytochrome c oxidase subunit I [K02256; EC 7.1.1.9]
  COX2 (10549370): cytochrome c oxidase subunit II [K02261]
  ATP8 (10549371): ATP synthase F0 subunit 8 [K02125]
  ATP6 (10549372): ATP synthase F0 subunit 6 [K02126]
  COX3 (10549373): cytochrome c oxidase subunit III [K02262]
  ND3 (10549374): NADH dehydrogenase subunit 3 [K03880; EC 7.1.1.2]
  ND4L (10549375): NADH dehydrogenase subunit 4L [K03882; EC 7.1.1.2]
  ND4 (10549376): NADH dehydrogenase subunit 4 [K03881; EC 7.1.1.2]
  ND5 (10549377): NADH dehydrogenase subunit 5 [K03883; EC 7.1.1.2]
  ND6 (10549378): NADH dehydrogenase subunit 6 [K03884; EC 7.1.1.2]
  CYTB (10549379): cytochrome b [K00412]
  ND1 (10549380): NADH dehydrogenase subunit 1 [K03878; EC 7.1.1.2]
  108512004: ADP/ATP translocase 2 [K05863]
  COXFA4 (108512012): cytochrome c oxidase subunit NDUFA4 [K03948]
  FYN (108512073): tyrosine-protein kinase Fyn isoform X1 [K05703; EC 2.7.10.2]
  CREB3L3 (108512141): cyclic AMP-responsive element-binding protein 3-like protein 3 isoform X1 [K09048]
  COX6B1 (108512335): cytochrome c oxidase subunit 6b [K02267]
  108512485: NADH dehydrogenase (ubiquinone) Fe-S protein 5 [K03938]
  108512689: LOW QUALITY PROTEIN: caspase-3-like [K02187; EC 3.4.22.56]
  LAMC1 (108512695): laminin subunit gamma-1 [K05635]
  NCF2 (108512725): neutrophil cytosol factor 2 [K08010]
  RAC2 (108512764): ras-related C3 botulinum toxin substrate 2 [K07860]
  108513174: caspase 12 [K04741; EC 3.4.22.-]
  COX7A2L (108513215): cytochrome c oxidase subunit 7a [K02270]
  SEM1 (108513536): 26S proteasome complex subunit DSS1 isoform X1 [K10881]
  PSMC6 (108513654): 26S protease regulatory subunit 10B [K03064]
  108513794: F-type H+-transporting ATPase subunit alpha [K02132]
  108513938: cytochrome c oxidase subunit 7a [K02270]
  NCF1 (108513939): LOW QUALITY PROTEIN: neutrophil cytosol factor 1 [K08011]
  UQCRC2 (108514155): ubiquinol-cytochrome c reductase core subunit 2 [K00415]
  108514381: NADH dehydrogenase (ubiquinone) Fe-S protein 5 [K03938]
  PSMD7 (108514539): 26S proteasome non-ATPase regulatory subunit 7 [K03038]
  ATP5MC2 (108514651): ATP synthase F(0) complex subunit C2, mitochondrial [K02128]
  108514742: ubiquinol-cytochrome c reductase subunit 10 [K00420]
  PRKACA (108514761): cAMP-dependent protein kinase catalytic subunit alpha [K04345; EC 2.7.11.11]
  NDUFB7 (108514796): NADH dehydrogenase [ubiquinone] 1 beta subcomplex subunit 7 [K03963]
  CACNA1D (108515198): voltage-dependent L-type calcium channel subunit alpha-1D isoform X1 [K04851]
  PRKCD (108515204): protein kinase C delta type isoform X1 [K06068; EC 2.7.11.13]
  108515311: NADH dehydrogenase (ubiquinone) 1 alpha subcomplex subunit 5 [K03949]
  SDHB (108515327): succinate dehydrogenase [ubiquinone] iron-sulfur subunit, mitochondrial [K00235; EC 1.3.5.1]
  PSMC2 (108515543): 26S protease regulatory subunit 7 [K03061]
  SLC25A4 (108515615): ADP/ATP translocase 1 [K05863]
  NDUFA13 (108515623): LOW QUALITY PROTEIN: NADH dehydrogenase [ubiquinone] 1 alpha subcomplex subunit 13 [K11353]
  108515681: proteasome subunit beta type-5 [K02737; EC 3.4.25.1]
  108515730: NADH dehydrogenase (ubiquinone) Fe-S protein 5 [K03938]
  TUBB6 (108515747): tubulin beta-6 chain isoform X1 [K07375]
  108515883: ras-related C3 botulinum toxin substrate 1-like isoform X1 [K04392]
  KIF5B (108515926): LOW QUALITY PROTEIN: kinesin-1 heavy chain [K10396; EC 5.6.1.3]
  C9 (108515968): complement component C9 [K04000]
  ATP5F1B (108516042): ATP synthase subunit beta, mitochondrial [K02133; EC 7.1.2.2]
  108516239: NADH dehydrogenase (ubiquinone) 1 beta subcomplex subunit 4 [K03960]
  ITPR3 (108516255): inositol 1,4,5-trisphosphate receptor type 3 [K04960]
  PSMC3 (108516314): 26S protease regulatory subunit 6A [K03065]
  ATP5MC1 (108516511): ATP synthase F(0) complex subunit C1, mitochondrial [K02128]
  108516634: cytochrome c oxidase subunit 7c [K02272]
  NDUFS4 (108516683): LOW QUALITY PROTEIN: NADH dehydrogenase [ubiquinone] iron-sulfur protein 4, mitochondrial [K03937]
  PPP3CB (108516875): serine/threonine-protein phosphatase 2B catalytic subunit beta isoform isoform X1 [K04348; EC 3.1.3.16]
  MCU (108516879): calcium uniporter protein, mitochondrial [K20858]
  108517325: succinate dehydrogenase (ubiquinone) cytochrome b560 subunit [K00236]
  NDUFV3 (108517346): NADH dehydrogenase [ubiquinone] flavoprotein 3, mitochondrial isoform X1 [K03944]
  MAPK9 (108517508): mitogen-activated protein kinase 9 isoform X1 [K04440; EC 2.7.11.24]
  UQCR10 (108517591): ubiquinol-cytochrome c reductase subunit 9 [K00419]
  108517636: cytochrome c oxidase subunit 7c [K02272]
  PSMD14 (108517714): LOW QUALITY PROTEIN: 26S proteasome non-ATPase regulatory subunit 14 [K03030]
  PSMD12 (108517733): 26S proteasome non-ATPase regulatory subunit 12 [K03035]
  NDUFS5 (108518004): NADH dehydrogenase [ubiquinone] iron-sulfur protein 5 [K03938]
  108518216: proteasome subunit beta type-6 [K02738; EC 3.4.25.1]
  ATP5PF (108518287): ATP synthase-coupling factor 6, mitochondrial [K02131]
  108518420: tubulin alpha-4A chain-like [K07374]
  NCF4 (108518478): neutrophil cytosol factor 4 [K08012]
  KLC2 (108518649): kinesin light chain 2 [K10407]
  NDUFS8 (108518677): NADH dehydrogenase [ubiquinone] iron-sulfur protein 8, mitochondrial isoform X1 [K03941; EC 7.1.1.2]
  NDUFV1 (108518679): NADH dehydrogenase [ubiquinone] flavoprotein 1, mitochondrial [K03942; EC 7.1.1.2]
  108518758: ADP/ATP translocase 2-like [K05863]
  RYR3 (108518794): ryanodine receptor 3 [K04963]
  108518799: cytochrome c oxidase subunit 7c [K02272]
  CREB3L4 (108518846): cyclic AMP-responsive element-binding protein 3-like protein 4 [K09048]
  EIF2AK3 (108518882): LOW QUALITY PROTEIN: eukaryotic translation initiation factor 2-alpha kinase 3 [K08860; EC 2.7.11.1]
  CREB3 (108518996): LOW QUALITY PROTEIN: cyclic AMP-responsive element-binding protein 3 [K09048]
  ATP5F1A (108519025): ATP synthase subunit alpha, mitochondrial [K02132]
  COX8C (108519118): cytochrome c oxidase subunit 8 [K02273]
  NDUFB1 (108519146): NADH dehydrogenase [ubiquinone] 1 beta subcomplex subunit 1 [K03957]
  CREB3L1 (108519245): cyclic AMP-responsive element-binding protein 3-like protein 1 [K09048]
  NDUFB10 (108519410): NADH dehydrogenase [ubiquinone] 1 beta subcomplex subunit 10 [K03966]
  PSMA6 (108519614): proteasome subunit alpha type-6 isoform X1 [K02730; EC 3.4.25.1]
  PSMA5 (108519637): proteasome subunit alpha type-5 isoform X1 [K02729; EC 3.4.25.1]
  DDIT3 (108519685): DNA damage-inducible transcript 3 protein isoform X1 [K04452]
  COXFA4L2 (108519700): NADH dehydrogenase [ubiquinone] 1 alpha subcomplex subunit 4-like 2 [K03948]
  KIF5A (108519708): kinesin heavy chain [K10396; EC 5.6.1.3]
  108519781: NADH dehydrogenase (ubiquinone) 1 beta subcomplex subunit 8 [K03964]
  ATF6B (108519898): cyclic AMP-dependent transcription factor ATF-6 beta isoform X1 [K09049]
  108519915: cytochrome c oxidase subunit 7b [K02271]
  108520227: heat shock 70 kDa protein 1 [K03283]
  108520228: heat shock 70 kDa protein 1-like [K03283]
  CSNK2B (108520243): casein kinase II subunit beta isoform X1 [K03115]
  TNF (108520255): tumor necrosis factor isoform X1 [K03156]
  CYBA (108520444): cytochrome b-245, alpha polypeptide [K08009]
  ATF4 (108520463): cyclic AMP-dependent transcription factor ATF-4 [K04374]
  PSMA8 (108520537): proteasome subunit alpha type-7-like isoform X1 [K02731; EC 3.4.25.1]
  108520633: tubulin beta-7 chain [K07375]
  SLC25A6 (108520942): ADP/ATP translocase 3 isoform X1 [K05863]
  COX4I1 (108521006): cytochrome c oxidase subunit 4 [K02263]
  MAPK10 (108521141): mitogen-activated protein kinase 10 isoform X1 [K04440; EC 2.7.11.24]
  NDUFS2 (108521164): NADH dehydrogenase [ubiquinone] iron-sulfur protein 2, mitochondrial [K03935; EC 7.1.1.2]
  SDHC (108521165): succinate dehydrogenase cytochrome b560 subunit, mitochondrial [K00236]
  108521361: voltage-dependent L-type calcium channel subunit alpha-1F isoform X1 [K04853]
  NDUFA12 (108521802): NADH dehydrogenase [ubiquinone] 1 alpha subcomplex subunit 12 [K11352]
  KLC1 (108521876): kinesin light chain 1 isoform X1 [K10407]
  NDUFS6 (108522161): NADH dehydrogenase [ubiquinone] iron-sulfur protein 6, mitochondrial [K03939]
  RYR2 (108522194): LOW QUALITY PROTEIN: ryanodine receptor 2 [K04962]
  TUBB (108522550): tubulin beta chain [K07375]
  CACNA1C (108522695): voltage-dependent L-type calcium channel subunit alpha-1C isoform X1 [K04850]
  PSMA2 (108522730): proteasome subunit alpha type-2 [K02726; EC 3.4.25.1]
  NDUFC1 (108522756): NADH dehydrogenase [ubiquinone] 1 subunit C1, mitochondrial [K03967]
  CYBB (108522897): NADPH oxidase 2 [K21421; EC 1.-.-.-]
  NDUFB11 (108523036): LOW QUALITY PROTEIN: NADH dehydrogenase [ubiquinone] 1 beta subcomplex subunit 11, mitochondrial [K11351]
  GRIN2D (108523108): glutamate receptor ionotropic, NMDA 2D [K05212]
  108523175: cytochrome c oxidase subunit 7c [K02272]
  PSMD9 (108523391): 26S proteasome non-ATPase regulatory subunit 9 isoform X1 [K06693]
  108523439: cytochrome c [K08738]
  PSMB5 (108523600): LOW QUALITY PROTEIN: proteasome subunit beta type-5 [K02737; EC 3.4.25.1]
  BAX (108523624): apoptosis regulator BAX isoform X1 [K02159]
  MAPK3 (108523695): mitogen-activated protein kinase 3 isoform X1 [K04371; EC 2.7.11.24]
  ITPR2 (108523739): LOW QUALITY PROTEIN: inositol 1,4,5-trisphosphate receptor type 2 [K04959]
  RAC1 (108523982): ras-related C3 botulinum toxin substrate 1 [K04392]
  CYCS (108524009): cytochrome c [K08738]
  COX4I2 (108524146): cytochrome c oxidase subunit 4 [K02263]
  PPIF (108524230): peptidyl-prolyl cis-trans isomerase F, mitochondrial [K09565; EC 5.2.1.8]
  CASP9 (108524269): caspase-9 isoform X1 [K04399; EC 3.4.22.62]
  NDUFS3 (108524673): NADH dehydrogenase [ubiquinone] iron-sulfur protein 3, mitochondrial isoform X1 [K03936; EC 7.1.1.2]
  108524752: LOW QUALITY PROTEIN: tubulin beta-8 chain-like [K07375]
  PSMB6 (108524844): LOW QUALITY PROTEIN: proteasome subunit beta type-6 [K02738; EC 3.4.25.1]
  108524923: cytochrome c [K08738]
  PSMD2 (108525031): 26S proteasome non-ATPase regulatory subunit 2 [K03028]
  NDUFV2 (108525115): NADH dehydrogenase [ubiquinone] flavoprotein 2, mitochondrial [K03943; EC 7.1.1.2]
  COX8A (108525188): cytochrome c oxidase subunit 8 [K02273]
  108525461: tubulin alpha-1A chain-like [K07374]
  108525726: tubulin alpha-1 chain [K07374]
  108525816: cytochrome c oxidase subunit 7c [K02272]
  108526074: NADH dehydrogenase (ubiquinone) 1 beta subcomplex subunit 7 [K03963]
  108526140: cytochrome c oxidase subunit 6c [K02268]
  NDUFA11 (108526312): NADH dehydrogenase [ubiquinone] 1 alpha subcomplex subunit 11 isoform X1 [K03956]
  108526355: NADH dehydrogenase (ubiquinone) 1 alpha subcomplex subunit 1 [K03945]
  UQCRC1 (108527019): ubiquinol-cytochrome c reductase core subunit 1 [K00414]
  108527083: cytochrome c oxidase subunit 7c [K02272]
  ATP5MC3 (108527161): ATP synthase F(0) complex subunit C3, mitochondrial [K02128]
  ATF2 (108527163): LOW QUALITY PROTEIN: cyclic AMP-dependent transcription factor ATF-2 [K04450]
  PRKACB (108527683): cAMP-dependent protein kinase catalytic subunit beta isoform X1 [K04345; EC 2.7.11.11]
  COX6A2 (108527757): cytochrome c oxidase subunit 6a [K02266]
  PSMD3 (108527793): 26S proteasome non-ATPase regulatory subunit 3 [K03033]
  ATP5PB (108528082): ATP synthase F(0) complex subunit B1, mitochondrial [K02127]
  MAPK14 (108528326): mitogen-activated protein kinase 14 isoform X1 [K04441; EC 2.7.11.24]
  MAPK13 (108528327): mitogen-activated protein kinase 13 [K04441; EC 2.7.11.24]
  CAV1 (108528700): caveolin-1 isoform X1 [K06278]
  CAV2 (108528701): caveolin-2 isoform X1 [K12958]
  ITPR1 (108528737): inositol 1,4,5-trisphosphate receptor type 1 isoform X1 [K04958]
  108528791: heat shock cognate 71 kDa protein [K03283]
  TUBB3 (108529080): LOW QUALITY PROTEIN: tubulin beta-3 chain [K07375]
  IL6 (108529326): interleukin-6 isoform X1 [K05405]
  NDUFA3 (108529459): NADH dehydrogenase [ubiquinone] 1 alpha subcomplex subunit 3 isoform X1 [K03947]
  COX5B (108529477): cytochrome c oxidase subunit 5b [K02265]
  VDAC2 (108529513): voltage-dependent anion-selective channel protein 2 [K15040]
  VDAC1 (108529563): voltage-dependent anion-selective channel protein 1 isoform X1 [K05862]
  UQCRQ (108529577): ubiquinol-cytochrome c reductase subunit 8 [K00418]
  COX6A1 (108529661): cytochrome c oxidase subunit 6a [K02266]
  PSMA3 (108529724): proteasome subunit alpha type-3 [K02727; EC 3.4.25.1]
  108529787: ADP/ATP translocase 3-like [K05863]
  NDUFB6 (108529800): NADH dehydrogenase [ubiquinone] 1 beta subcomplex subunit 6 isoform X1 [K03962]
  TUBAL3 (108529896): tubulin alpha chain-like 3 [K07374]
  ATP5F1C (108529918): LOW QUALITY PROTEIN: ATP synthase subunit gamma, mitochondrial [K02136]
  COX7B2 (108530029): cytochrome c oxidase subunit 7b [K02271]
  108530087: cytochrome c [K08738]
  UQCR11 (108530245): ubiquinol-cytochrome c reductase subunit 10 [K00420]
  NDUFS7 (108530254): NADH dehydrogenase [ubiquinone] iron-sulfur protein 7, mitochondrial isoform X1 [K03940; EC 7.1.1.2]
  ATP5F1D (108530260): ATP synthase subunit delta, mitochondrial [K02134]
  PRKACG (108530264): cAMP-dependent protein kinase catalytic subunit gamma [K04345; EC 2.7.11.11]
  GRIN2B (108530279): glutamate receptor ionotropic, NMDA 2B [K05210]
  108530376: succinate dehydrogenase (ubiquinone) cytochrome b560 subunit [K00236]
  108530603: cytochrome b-c1 complex subunit Rieske, mitochondrial-like [K00411; EC 7.1.1.8]
  108530604: cytochrome b-c1 complex subunit Rieske, mitochondrial-like [K00411; EC 7.1.1.8]
  108530843: NADH dehydrogenase (ubiquinone) 1 alpha subcomplex subunit 4 [K03948]
  CAV3 (108530950): caveolin-3 [K12959]
  108530974: NADH dehydrogenase (ubiquinone) 1 alpha subcomplex subunit 5 [K03949]
  108530984: cytochrome c oxidase subunit 7c [K02272]
  KLC3 (108531101): kinesin light chain 3 isoform X1 [K10407]
  108531248: cytochrome c oxidase subunit 7c [K02272]
  HSPA5 (108531361): 78 kDa glucose-regulated protein [K09490; EC 5.6.1.10]
  PSMB7 (108531375): proteasome subunit beta type-7 isoform X1 [K02739; EC 3.4.25.1]
  COX5A (108531483): cytochrome c oxidase subunit 5a [K02264]
  PSMD6 (108531525): 26S proteasome non-ATPase regulatory subunit 6 isoform X1 [K03037]
  NCAM2 (108531589): LOW QUALITY PROTEIN: neural cell adhesion molecule 2 [K06491]
  UQCRB (108531701): ubiquinol-cytochrome c reductase subunit 7 [K00417]
  NDUFA10 (108531931): NADH dehydrogenase [ubiquinone] 1 alpha subcomplex subunit 10, mitochondrial isoform X1 [K03954]
  HSPA8 (108531954): LOW QUALITY PROTEIN: heat shock cognate 71 kDa protein [K03283]
  108532059: tubulin beta-4B chain-like [K07375]
  NDUFB3 (108532175): NADH dehydrogenase [ubiquinone] 1 beta subcomplex subunit 3 [K03959]
  108532675: NADH dehydrogenase (ubiquinone) 1 alpha subcomplex subunit 10 [K03954]
  NDUFB5 (108532882): NADH dehydrogenase [ubiquinone] 1 beta subcomplex subunit 5, mitochondrial isoform X1 [K03961]
  108532893: cytochrome b-c1 complex subunit Rieske, mitochondrial [K00411; EC 7.1.1.8]
  108532915: cytochrome c [K08738]
  C8B (108532932): complement component C8 beta chain [K03998]
  C8A (108532933): complement component C8 alpha chain [K03997]
  PIK3CA (108532960): LOW QUALITY PROTEIN: phosphatidylinositol 4,5-bisphosphate 3-kinase catalytic subunit alpha isoform [K00922; EC 2.7.1.153]
  PSMB4 (108533229): proteasome subunit beta type-4 [K02736; EC 3.4.25.1]
  PSMD4 (108533239): 26S proteasome non-ATPase regulatory subunit 4 isoform X1 [K03029]
  108533297: cytochrome c [K08738]
  PRNP (108533419): major prion protein [K05634]
  KLC4 (108533475): kinesin light chain 4 [K10407]
  EIF2S1 (108533712): eukaryotic translation initiation factor 2 subunit 1 [K03237]
  CSNK2A2 (108533896): casein kinase II subunit alpha' isoform X1 [K03097; EC 2.7.11.1]
  PSMB3 (108533955): proteasome subunit beta type-3 [K02735; EC 3.4.25.1]
  KIF5C (108534025): kinesin heavy chain [K10396; EC 5.6.1.3]
  PIK3R2 (108534276): phosphatidylinositol 3-kinase regulatory subunit beta [K02649]
  NDUFA7 (108534515): NADH dehydrogenase [ubiquinone] 1 alpha subcomplex subunit 7 [K03951]
  TUBB4A (108534562): tubulin beta-4A chain [K07375]
  108534879: NADH dehydrogenase (ubiquinone) 1 beta subcomplex subunit 3 [K03959]
  COX7A2 (108535228): cytochrome c oxidase subunit 7a [K02270]
  PSMA7 (108535266): LOW QUALITY PROTEIN: proteasome subunit alpha type-7 [K02731; EC 3.4.25.1]
  NDUFB8 (108535273): NADH dehydrogenase [ubiquinone] 1 beta subcomplex subunit 8, mitochondrial [K03964]
  ADRM1 (108535274): proteasomal ubiquitin receptor ADRM1 isoform X1 [K06691]
  CREB5 (108535460): cyclic AMP-responsive element-binding protein 5 isoform X1 [K09047]
  PSMA1 (108535520): proteasome subunit alpha type-1 [K02725; EC 3.4.25.1]
  108535521: cytochrome c [K08738]
  UQCRH (108535631): ubiquinol-cytochrome c reductase subunit 6 [K00416]
  PIK3R3 (108535636): phosphatidylinositol 3-kinase regulatory subunit gamma isoform X1 [K02649]
  108535638: cytochrome c oxidase subunit 7b [K02271]
  108535888: LOW QUALITY PROTEIN: calcium-binding mitochondrial carrier SAL1-like [K05863]
  PSMC1 (108535903): 26S protease regulatory subunit 4 [K03062]
  MAPK1 (108536070): mitogen-activated protein kinase 1 [K04371; EC 2.7.11.24]
  PSMC5 (108536276): 26S protease regulatory subunit 8 isoform X1 [K03066]
  108536287: cytochrome c [K08738]
  108536327: NADH dehydrogenase (ubiquinone) 1 alpha subcomplex subunit 1 [K03945]
  NCAM1 (108536431): neural cell adhesion molecule 1 isoform X1 [K06491]
  SDHD (108536453): succinate dehydrogenase [ubiquinone] cytochrome b small subunit, mitochondrial isoform X1 [K00237]
  NDUFA9 (108536503): NADH dehydrogenase [ubiquinone] 1 alpha subcomplex subunit 9, mitochondrial [K03953]
  COX6C (108536532): cytochrome c oxidase subunit 6c [K02268]
  CYC1 (108536542): ubiquinol-cytochrome c reductase cytochrome c1 subunit [K00413]
  SOD1 (108536840): superoxide dismutase [Cu-Zn] [K04565; EC 1.15.1.1]
  ATP5PO (108536866): ATP synthase subunit O, mitochondrial [K02137]
  108537065: NADH dehydrogenase (ubiquinone) 1 beta subcomplex subunit 7 [K03963]
  C5 (108537092): complement C5 [K03994]
  NDUFA8 (108537102): NADH dehydrogenase [ubiquinone] 1 alpha subcomplex subunit 8 isoform X1 [K03952]
  GRIN3A (108537157): glutamate receptor ionotropic, NMDA 3A isoform X1 [K05213]
  PPP3R2 (108537161): calcineurin subunit B type 2 [K06268]
  PSMB2 (108537259): proteasome subunit beta type-2 isoform X1 [K02734; EC 3.4.25.1]
  GRIN2C (108537403): glutamate receptor ionotropic, NMDA 2C isoform X1 [K05211]
  ATP5PD (108537436): ATP synthase subunit d, mitochondrial [K02138]
  MAPK8 (108537794): mitogen-activated protein kinase 8 [K04440; EC 2.7.11.24]
  GRIN3B (108537879): LOW QUALITY PROTEIN: glutamate receptor ionotropic, NMDA 3B [K05214]
  PSMA4 (108537975): proteasome subunit alpha type-4 isoform X1 [K02728; EC 3.4.25.1]
  PSMD13 (108537987): 26S proteasome non-ATPase regulatory subunit 13 [K03039]
  NDUFB9 (108538081): NADH dehydrogenase [ubiquinone] 1 beta subcomplex subunit 9 [K03965]
  108538089: LOW QUALITY PROTEIN: superoxide dismutase [Cu-Zn]-like [K04565; EC 1.15.1.1]
  108538160: cytochrome c oxidase subunit 6c [K02268]
  PSMD1 (108538318): LOW QUALITY PROTEIN: 26S proteasome non-ATPase regulatory subunit 1 [K03032]
  108538409: NADH dehydrogenase (ubiquinone) 1 beta subcomplex subunit 7 [K03963]
  C1QB (108538439): complement C1q subcomponent subunit B [K03987]
  C1QC (108538440): complement C1q subcomponent subunit C [K03988]
  C1QA (108538441): complement C1q subcomponent subunit A [K03986]
  108538456: cytochrome c oxidase subunit 7c [K02272]
  SLC25A31 (108538574): ADP/ATP translocase 4 [K05863]
  108538827: cytochrome c [K08738]
  NDUFAB1 (108538844): acyl carrier protein, mitochondrial [K03955]
  RYR1 (108538989): ryanodine receptor 1 [K04961]
  PSMC4 (108539058): 26S protease regulatory subunit 6B [K03063]
  PSMD8 (108539077): 26S proteasome non-ATPase regulatory subunit 8 [K03031]
  PIK3CD (108539355): phosphatidylinositol 4,5-bisphosphate 3-kinase catalytic subunit delta isoform isoform X1 [K00922; EC 2.7.1.153]
  MAPK12 (108539403): mitogen-activated protein kinase 12 isoform X1 [K04441; EC 2.7.11.24]
  MAPK11 (108539422): mitogen-activated protein kinase 11 [K04441; EC 2.7.11.24]
  108540003: cAMP-dependent protein kinase catalytic subunit alpha-like [K04345; EC 2.7.11.11]
  CREB1 (108540349): cyclic AMP-responsive element-binding protein 1 isoform X1 [K05870]
  VDAC3 (108540717): voltage-dependent anion-selective channel protein 3 isoform X1 [K15041]
  108540721: cytochrome c oxidase subunit 7c [K02272]
  PPP3CC (108540785): serine/threonine-protein phosphatase 2B catalytic subunit gamma isoform isoform X1 [K04348; EC 3.1.3.16]
  108541117: cytochrome c oxidase subunit 7c [K02272]
  PIK3R1 (108541175): phosphatidylinositol 3-kinase regulatory subunit alpha isoform X1 [K02649]
  108541227: cytochrome c oxidase subunit 6c [K02268]
  GRIN2A (108541249): glutamate receptor ionotropic, NMDA 2A isoform X1 [K05209]
  PSMB1 (108541286): proteasome subunit beta type-1 [K02732; EC 3.4.25.1]
  PSMD11 (108541378): 26S proteasome non-ATPase regulatory subunit 11 isoform X1 [K03036]
  CCL5 (108541464): C-C motif chemokine 5 [K12499]
  NDUFB2 (108541536): NADH dehydrogenase [ubiquinone] 1 beta subcomplex subunit 2, mitochondrial isoform X1 [K03958]
  TUBB1 (108541619): tubulin beta-1 chain [K07375]
  ATP5F1E (108541621): ATP synthase subunit epsilon, mitochondrial [K02135]
  NDUFB4 (108541689): NADH dehydrogenase [ubiquinone] 1 beta subcomplex subunit 4 [K03960]
  EGR1 (108541700): early growth response protein 1 [K09203]
  TUBA8 (108541714): tubulin alpha-8 chain [K07374]
  GSK3B (108541757): glycogen synthase kinase-3 beta isoform X1 [K03083; EC 2.7.11.26]
  IL1A (108541808): interleukin-1 alpha [K04383]
  IL1B (108541809): interleukin-1 beta [K04519]
  NDUFA2 (108541984): NADH dehydrogenase [ubiquinone] 1 alpha subcomplex subunit 2 [K03946]
  108542095: cytochrome c oxidase subunit 7c [K02272]
  108542119: cytochrome c oxidase subunit 7c [K02272]
  COX6B2 (108542547): cytochrome c oxidase subunit 6b [K02267]
  108542554: cytochrome c oxidase subunit 7a [K02270]
  CREB3L2 (108542557): cyclic AMP-responsive element-binding protein 3-like protein 2 [K09048]
  STIP1 (108542570): stress-induced-phosphoprotein 1 isoform X1 [K09553]
  HSPA6 (108542584): LOW QUALITY PROTEIN: heat shock 70 kDa protein 6 [K03283]
  BAD (108542734): bcl2-associated agonist of cell death isoform X1 [K02158]
  108542795: serine/threonine-protein phosphatase 2B catalytic subunit alpha isoform [K04348; EC 3.1.3.16]
  TUBB4B (108542832): LOW QUALITY PROTEIN: tubulin beta-4B chain [K07375]
  NOTCH1 (108542840): LOW QUALITY PROTEIN: neurogenic locus notch homolog protein 1 [K02599]
  GRIN1 (108542864): glutamate receptor ionotropic, NMDA 1 isoform X1 [K05208]
  C8G (108542878): complement component C8 gamma chain isoform X1 [K03999]
  CACNA1B (108542921): voltage-dependent N-type calcium channel subunit alpha-1B isoform X1 [K04849]
  108542935: NADH dehydrogenase (ubiquinone) Fe-S protein 5 [K03938]
  NDUFC2 (108543209): NADH dehydrogenase [ubiquinone] 1 subunit C2 [K03968]
  108543345: cytochrome c oxidase subunit 6c [K02268]
  NDUFS1 (108543433): NADH-ubiquinone oxidoreductase 75 kDa subunit, mitochondrial [K03934; EC 7.1.1.2]
  APAF1 (108543462): LOW QUALITY PROTEIN: apoptotic protease-activating factor 1 [K02084]
  NDUFA6 (108543568): LOW QUALITY PROTEIN: NADH dehydrogenase [ubiquinone] 1 alpha subcomplex subunit 6 [K03950]
  CSNK2A1 (108544543): casein kinase II subunit alpha isoform X1 [K03097; EC 2.7.11.1]
  PIK3CB (108544591): LOW QUALITY PROTEIN: phosphatidylinositol 4,5-bisphosphate 3-kinase catalytic subunit beta isoform [K00922; EC 2.7.1.153]
  C6 (108544739): complement component C6 [K03995]
  C7 (108544742): complement component C7 isoform X1 [K03996]
  CACNA1S (108545075): voltage-dependent L-type calcium channel subunit alpha-1S isoform X1 [K04857]

Compounds on the reference map, across all species:
Hydrogen peroxide; Calcium cation; 3',5'-Cyclic AMP; Superoxide; Corticosterone

Diseases:
  Prion disease (H00061)

Related pathways:
  Oxidative phosphorylation; Proteasome; Calcium signaling pathway; Autophagy - animal; Protein processing in endoplasmic reticulum; Lysosome; Endocytosis; Apoptosis; Notch signaling pathway; Complement and coagulation cascades; TNF signaling pathway
